Organism: Gossypium hirsutum
Source: MapMan bin assignment (PLAZA 5.0)

Genes assigned to this bin (4):
Gohir.D02G005900, Gohir.A10G147600, Gohir.A02G005400, Gohir.D10G118500

MapMan bin: Multi-process regulation > TOR (Target Of Rapamycin) signalling > TORC complex > regulatory component RAPTOR
Identifier: 27.10.1.2
Parent bin: Multi-process regulation > TOR (Target Of Rapamycin) signalling > TORC complex
